Path2Models BMID000000140710: Lipoic acid metabolism
Organism: Shigella boydii serotype 18 (strain CDC 3083-94 / BS512)
6 reactions and 4 genes.
The model assigns no subsystems; reactions are grouped by the KEGG pathway of their KEGG reaction, so a group may be only a fragment of its pathway. Arrows are two-way because the pipeline did not curate directions.

reaction | equation | compartment | EC | gene rule | PMID
MNXR60509_i: R07771 | AMP + a [lipoyl-carrier protein] N6-lipoyl-L-lysine <-> lipoyl-AMP(1-) + apoprotein | intracellular | 2.7.7.63 | SbBS512_E4933 | -
MNXR8719_i: ATP:lipoate adenylyltransferase | H(+) + lipoate + ATP <-> diphosphate(3-) + lipoyl-AMP(1-) | intracellular | 2.7.7.63 | SbBS512_E4933 or MetaCyc_GI0O_4924_MONOMER | -
MNXR60508_i: lipoyl-[acp]:protein N6-lipoyltransferase | holo-[acyl-carrier protein] + a [lipoyl-carrier protein] N6-lipoyl-L-lysine <-> Lipoyl-[acp] + apoprotein | intracellular | 2.3.1.181 | SbBS512_E0621 | -
MNXR60507_i: octanoyl-[acp]:sulfur sulfurtransferase | 2 5'-deoxyadenosine + 2 L-methionine zwitterion + Lipoyl-[acp] <-> 2 S-adenosyl-L-methionine + 2 a sulfur acceptor + octanoyl-[acyl-carrier protein] | intracellular | 2.8.1.8 | SbBS512_E0542 | -
MNXR60506_i: protein N6-(octanoyl)lysine:sulfur sulfurtransferase | 2 5'-deoxyadenosine + 2 L-methionine zwitterion + a [lipoyl-carrier protein] N6-lipoyl-L-lysine <-> 2 S-adenosyl-L-methionine + Protein N6-(octanoyl)lysine + 2 a sulfur acceptor | intracellular | 2.8.1.8 | SbBS512_E0542 | -
MNXR48828_i: octanoyl-[acp]:protein N6-octanoyltransferase | apoprotein + octanoyl-[acyl-carrier protein] <-> Protein N6-(octanoyl)lysine + holo-[acyl-carrier protein] | intracellular | 2.3.1.181 | SbBS512_E0621 | -